L-tryptophan biosynthesis in Acidihalobacter aeolianus

Class: Amino-acid biosynthesis. Proteins placed by automatic annotation (unreviewed entries).

Sub-pathway: L-tryptophan from chorismate
Step 1 of 5: anthranilate synthase (EC 4.1.3.27). Genes: trpE (BJI67_14185, A0A1D8KAV6)
  chorismate + L-glutamine = anthranilate + pyruvate + L-glutamate + H(+) [RHEA:21732]
Step 2 of 5: anthranilate phosphoribosyltransferase (EC 2.4.2.18). Genes: trpD (BJI67_14175, A0A1D8KAV3)
  N-(5-phospho-beta-D-ribosyl)anthranilate + diphosphate = 5-phospho-alpha-D-ribose 1-diphosphate + anthranilate [RHEA:11768]
Step 3 of 5: phosphoribosylanthranilate isomerase (EC 5.3.1.24). Genes: trpF (BJI67_10140, A0A1D8KC87)
  N-(5-phospho-beta-D-ribosyl)anthranilate = 1-(2-carboxyphenylamino)-1-deoxy-D-ribulose 5-phosphate [RHEA:21540]
Step 4 of 5: indole-3-glycerol-phosphate synthase (EC 4.1.1.48). Genes: trpC (BJI67_14170, A0A1D8KAT2)
  1-(2-carboxyphenylamino)-1-deoxy-D-ribulose 5-phosphate + H(+) = (1S,2R)-1-C-(indol-3-yl)glycerol 3-phosphate + CO2 + H2O [RHEA:23476]
Step 5 of 5: tryptophan synthase (EC 4.2.1.20). Genes: trpB (BJI67_10135, A0A1D8K8S9), trpA (BJI67_10130, A0A1D8K8T6)
  (1S,2R)-1-C-(indol-3-yl)glycerol 3-phosphate + L-serine = D-glyceraldehyde 3-phosphate + L-tryptophan + H2O [RHEA:10532]
